# External stimuli response > salinity > SOS (Salt Overly Sensitive) signalling pathway > sodium:proton antiporter (SOS1)

Organism: Triticum turgidum
Source: MapMan bin assignment (PLAZA 5.0)

Genes assigned to this bin (6):
TRITD2Av1G037750, TRITD3Av1G001360, TRITD7Av1G214190, TRITD1Bv1G009130, TRITD7Bv1G229860, TRITD3Bv1G005720

Identifier: 26.6.1.2
Parent bin: External stimuli response > salinity > SOS (Salt Overly Sensitive) signalling pathway
